Pedobacter_sp__Leaf194_SEED_model (roschlec/phdproject): Glycerolipid metabolism
Organism: Pedobacter sp. Leaf194
3 reactions and 4 genes.
The model file names no subsystems; reactions are grouped by the subsystem or pathway that their identifiers have in BiGG, VMH, KEGG or MetaCyc, so a group may be only a fragment of its pathway.

1. ATP:glycerol 3-phosphotransferase (rxn00615_c0), EC 2.7.1.30
   ATP + Glycerol <-> ADP + H+ + Glycerol-3-phosphate  (cytosol_0)
   Genes: fig|1736297.5.peg.3565

2. Glycerol:NAD+ oxidoreductase (rxn00763_c0), EC 1.1.1.-, 1.1.1.1, 1.1.1.21
   NAD + Glycerol <-> NADH + H+ + D-Glyceraldehyde  (cytosol_0)
   Genes: fig|1736297.5.peg.2010

3. D-Glyceraldehyde:NAD+ oxidoreductase (rxn01286_c0), EC 1.2.1.3
   H2O + NAD + D-Glyceraldehyde -> NADH + 2 H+ + Glycerate  (cytosol_0)
   Genes: fig|1736297.5.peg.2924 or fig|1736297.5.peg.240